Organism: Oryza glumaepatula
Source: PlantRegMap
Method: promoter scan with the factor's binding motif, no further support

Genes with the motif in their promoter (335):
OGLUM02G01120 OGLUM08G14680 EPlOGLuG00000001300 OGLUM07G21170 OGLUM04G07280 OGLUM07G08150 OGLUM01G36510 OGLUM07G14220 OGLUM03G04230 OGLUM02G05270 OGLUM03G07590 OGLUM03G32860 OGLUM01G25310 OGLUM05G00360 OGLUM06G05660 OGLUM06G16520 OGLUM03G25950 OGLUM11G06190 OGLUM01G15990 EPlOGLuG00000002926 OGLUM11G08000 OGLUM03G27300 OGLUM05G12120 OGLUM01G45450 OGLUM10G09960
OGLUM02G22270 OGLUM04G08560 OGLUM02G32330 EPlOGLuG00000002220 OGLUM03G12790 OGLUM08G05400 OGLUM06G05620 OGLUM04G05190 OGLUM10G02740 OGLUM03G39710 OGLUM01G48400 OGLUM06G14370 OGLUM08G03040 OGLUM05G01720 OGLUM12G01490 OGLUM08G02200 OGLUM09G20500 OGLUM02G10060 OGLUM06G16990 OGLUM01G06660 OGLUM05G21200 OGLUM08G23470 OGLUM08G25070 OGLUM05G14180 OGLUM03G27160
OGLUM10G10100 OGLUM05G09720 OGLUM06G25740 OGLUM02G33940 OGLUM03G27610 OGLUM10G16390 OGLUM07G14200 OGLUM02G32490 OGLUM07G13040 EPlOGLuG00000000357 OGLUM11G21000 OGLUM06G21230 OGLUM09G11460 OGLUM04G15220 EPlOGLuG00000000865 EPlOGLuG00000001863 OGLUM11G17030 OGLUM03G04040 OGLUM12G11160 OGLUM01G08430 OGLUM08G00410 OGLUM12G21710 OGLUM01G31310 OGLUM05G16180 OGLUM03G10420
OGLUM04G26940 OGLUM06G14720 OGLUM03G24310 OGLUM10G06280 OGLUM02G06180 OGLUM03G33640 OGLUM03G22480 OGLUM08G20050 OGLUM05G06730 OGLUM07G07630 OGLUM01G06820 OGLUM08G11370 EPlOGLuG00000003325 OGLUM01G04020 OGLUM01G33020 OGLUM08G02210 EPlOGLuG00000000361 OGLUM01G25860 OGLUM05G27020 OGLUM06G14040 OGLUM02G19160 OGLUM03G10460 EPlOGLuG00000003549 OGLUM10G10590 OGLUM03G03320
OGLUM12G07880 OGLUM03G26530 OGLUM01G37360 EPlOGLuG00000002690 OGLUM08G03090 EPlOGLuG00000001499 OGLUM03G20550 OGLUM01G33010 OGLUM03G16780 EPlOGLuG00000001108 EPlOGLuG00000000358 OGLUM09G02860 OGLUM06G12940 OGLUM01G30190 OGLUM04G08220 OGLUM02G01380 OGLUM04G13300 OGLUM09G09120 OGLUM06G19840 OGLUM05G09550 OGLUM09G19120 OGLUM02G22360 OGLUM04G04620 OGLUM02G39320 OGLUM12G11180
OGLUM02G24260 OGLUM04G03620 OGLUM01G47240 OGLUM02G39750 OGLUM02G01740 EPlOGLuG00000002294 OGLUM04G12890 OGLUM11G14650 OGLUM03G30620 OGLUM10G16400 OGLUM11G16400 OGLUM08G03700 OGLUM08G12590 OGLUM09G15550 OGLUM03G27180 OGLUM10G11140 OGLUM11G21850 OGLUM03G29710 OGLUM11G02170 OGLUM01G18590 OGLUM06G13610 EPlOGLuG00000002359 OGLUM05G22190 OGLUM11G08920 EPlOGLuG00000002276
OGLUM09G01750 OGLUM02G13010 OGLUM05G07930 OGLUM02G00210 OGLUM09G16890 OGLUM09G00570 OGLUM02G07090 OGLUM03G29200 EPlOGLuG00000000382 OGLUM02G38930 OGLUM04G00030 OGLUM11G00630 OGLUM08G08070 OGLUM07G14330 OGLUM11G15560 OGLUM03G20540 OGLUM07G04050 OGLUM06G13800 OGLUM03G18620 OGLUM11G20120 OGLUM12G06500 OGLUM08G01370 OGLUM02G06850 EPlOGLuG00000002373 OGLUM01G23610
OGLUM02G34410 OGLUM05G18090 OGLUM01G13100 EPlOGLuG00000001002 OGLUM09G06400 OGLUM01G01290 OGLUM01G08200 OGLUM08G14080 OGLUM01G17060 OGLUM03G31790 OGLUM03G21580 OGLUM11G16090 OGLUM04G19950 OGLUM07G02540 OGLUM02G28470 OGLUM07G09210 OGLUM01G24480 OGLUM09G12660 OGLUM06G21720 OGLUM06G12820 EPlOGLuG00000000270 OGLUM08G08910 OGLUM04G29150 OGLUM02G36640 OGLUM01G25550
OGLUM10G09290 OGLUM01G16970 OGLUM01G16000 OGLUM11G19490 EPlOGLuG00000000645 OGLUM08G03260 OGLUM01G04800 OGLUM05G28030 OGLUM02G17970 OGLUM01G22000 OGLUM03G31780 OGLUM02G01750 OGLUM02G18470 OGLUM09G02320 OGLUM04G07480 OGLUM02G04320 OGLUM11G10100 OGLUM02G16470 OGLUM08G06460 OGLUM05G18710 OGLUM09G21010 OGLUM04G19120 OGLUM10G06500 OGLUM01G15020 EPlOGLuG00000001394
OGLUM07G19900 OGLUM01G39540 OGLUM10G13210 OGLUM12G01420 OGLUM02G27910 OGLUM08G05580 OGLUM08G01360 OGLUM04G10820 OGLUM10G06270 OGLUM01G01720 OGLUM03G10470 OGLUM12G06320 OGLUM01G47350 OGLUM03G08420 OGLUM02G12510 EPlOGLuG00000002377 OGLUM04G01710 OGLUM03G10750 OGLUM04G02610 OGLUM07G14320 OGLUM10G17800 OGLUM04G22090 OGLUM01G48130 OGLUM01G09550 OGLUM02G39310
OGLUM12G21030 EPlOGLuG00000003571 OGLUM06G11940 OGLUM12G07780 OGLUM01G33460 OGLUM10G01520 OGLUM09G01270 OGLUM05G27000 OGLUM11G19240 OGLUM06G25320 OGLUM06G01150 OGLUM02G15430 OGLUM11G00510 OGLUM11G20650 OGLUM02G00140 OGLUM06G03810 OGLUM01G33360 OGLUM07G10810 OGLUM06G17690 OGLUM04G00480 EPlOGLuG00000001027 OGLUM03G04100 OGLUM11G03750 OGLUM01G46470 OGLUM04G13800
OGLUM05G03230 OGLUM08G05000 OGLUM06G29610 OGLUM09G12830 OGLUM01G49300 OGLUM05G11160 OGLUM11G14220 OGLUM08G01740 OGLUM02G13560 OGLUM01G22380 OGLUM02G22030 OGLUM02G07190 OGLUM11G13980 OGLUM04G05240 EPlOGLuG00000000456 OGLUM04G15880 OGLUM03G05090 OGLUM03G37290 OGLUM09G12650 OGLUM06G20500 OGLUM11G09880 OGLUM01G20460 OGLUM05G05610 OGLUM06G29650 OGLUM09G03390
OGLUM07G02140 OGLUM03G33960 EPlOGLuG00000002380 OGLUM07G17450 OGLUM01G04030 OGLUM02G00220 OGLUM01G20390 OGLUM11G19890 OGLUM09G00080 OGLUM01G18900 OGLUM07G14690 OGLUM03G00020 OGLUM06G18540 OGLUM07G04530 OGLUM01G25580 OGLUM11G14930 OGLUM08G25240 OGLUM03G33020 OGLUM07G10740 OGLUM03G36550 EPlOGLuG00000000465 OGLUM08G14810 OGLUM03G30410 OGLUM11G07990 OGLUM06G18530
OGLUM08G17210 OGLUM03G03620 OGLUM04G28370 OGLUM07G21110 OGLUM06G18060 OGLUM11G03120 EPlOGLuG00000000334 OGLUM01G31100 OGLUM09G01010 OGLUM06G01250

Regulon: OGLUM02G10770 targets
